One subsystem of KBase model GCF_000520015.2, a genome-scale metabolic model of Chania multitudinisentens RB-25: 26 reactions and 29 genes.
The model file names no subsystems; reactions are grouped by the subsystem or pathway that their identifiers have in BiGG, VMH, KEGG or MetaCyc, so a group may be only a fragment of its pathway.

1. ATP:L-aspartate 4-phosphotransferase, EC 2.7.2.4
   ATP + L-Aspartate <-> ADP + 4-Phospho-L-aspartate  (cytosol)
   Genes: Z042_RS23530 and Z042_RS04785 and Z042_RS06300

2. L-Aspartate-4-semialdehyde:NADP+ oxidoreductase (phosphorylating), EC 1.2.1.11
   NADPH + H+ + 4-Phospho-L-aspartate -> NADP + Phosphate + L-Aspartate4-semialdehyde  (cytosol)
   Genes: Z042_RS05470

3. L-Homoserine:NAD+ oxidoreductase, EC 1.1.1.3
   NAD + L-Homoserine <-> NADH + H+ + L-Aspartate4-semialdehyde  (cytosol)
   Genes: Z042_RS23530 and Z042_RS04785

4. L-Homoserine:NADP+ oxidoreductase, EC 1.1.1.3
   NADP + L-Homoserine <-> NADPH + H+ + L-Aspartate4-semialdehyde  (cytosol)
   Genes: Z042_RS23530 and Z042_RS04785

5. ATP:(R)-glycerate 3-phosphotransferase, EC 2.7.1.31
   ATP + Glycerate <-> ADP + H+ + 3-Phosphoglycerate  (cytosol)
   Genes: Z042_RS23955

6. 3-Phospho-D-glycerate:NAD+ 2-oxidoreductase, EC 1.1.1.95
   NAD + 3-Phosphoglycerate <-> NADH + H+ + 3-Phosphonooxypyruvate  (cytosol)
   Genes: Z042_RS09145

7. 3-Phosphoserine:2-oxoglutarate aminotransferase, EC 2.6.1.52
   2-Oxoglutarate + phosphoserine <-> L-Glutamate + 3-Phosphonooxypyruvate  (cytosol)
   Genes: Z042_RS18910

8. ATP:L-homoserine O-phosphotransferase, EC 2.7.1.39
   ATP + L-Homoserine <-> ADP + H+ + O-Phospho-L-homoserine  (cytosol)
   Genes: Z042_RS23525

9. O-phospho-L-homoserine phosphate-lyase (adding water;L-threonine-forming), EC 4.2.3.1, 4.2.99.2
   H2O + O-Phospho-L-homoserine -> Phosphate + L-Threonine  (cytosol)
   Genes: Z042_RS23520

10. L-threonine ammonia-lyase (2-oxobutanoate-forming), EC 4.3.1.19
   L-Threonine -> NH3 + 2-Oxobutyrate  (cytosol)
   Genes: Z042_RS03890 or Z042_RS05040

11. L-Threonine:NAD+ oxidoreductase, EC 1.1.1.103
   NAD + L-Threonine <-> NADH + H+ + L-2-Amino-acetoacetate  (cytosol)
   Genes: Z042_RS04530

12. Acetyl-CoA:glycine C-acetyltransferase, EC 2.3.1.29
   Acetyl-CoA + Glycine <-> CoA + L-2-Amino-acetoacetate  (cytosol)
   Genes: Z042_RS04525

13. L-threonine acetaldehyde-lyase (glycine-forming), EC 4.1.2.5
   L-Threonine <-> Glycine + Acetaldehyde  (cytosol)
   Genes: Z042_RS19065

14. 5,10-Methylenetetrahydrofolate:glycine hydroxymethyltransferase, EC 2.1.2.1
   H2O + Glycine + 5-10-Methylenetetrahydrofolate <-> L-Serine + Tetrahydrofolate  (cytosol)
   Genes: Z042_RS10715

15. L-serine ammonia-lyase, EC 4.2.1.13, 4.3.1.17, 4.3.1.19
   L-Serine -> NH3 + Pyruvate  (cytosol)
   Genes: Z042_RS17990

16. L-Serine:pyruvate aminotransferase, EC 2.6.1.51
   Pyruvate + L-Serine <-> L-Alanine + Hydroxypyruvate  (cytosol)
   Genes: Z042_RS22335

17. L-serine hydro-lyase [adding 1-C-(indol-3-yl)glycerol 3-phosphate; L-tryptophan and glyceraldehyde-3-phosphate-forming], EC 4.2.1.20
   L-Serine + Indoleglycerol phosphate -> H2O + L-Tryptophan + Glyceraldehyde3-phosphate  (cytosol)
   Genes: Z042_RS15355 and Z042_RS15350

18. S-aminomethyldihydrolipoylprotein:(6S)-tetrahydrofolate aminomethyltransferase (ammonia-forming), EC 2.1.2.10
   Tetrahydrofolate + S-Aminomethyldihydrolipoylprotein -> NH3 + 5-10-Methylenetetrahydrofolate + Dihydrolipolprotein  (cytosol)
   Genes: Z042_RS09225 and Z042_RS09220

19. dihydrolipoylprotein:NAD+ oxidoreductase, EC 1.8.1.4
   NAD + Dihydrolipolprotein <-> NADH + H+ + Lipoylprotein  (cytosol)
   Genes: (Z042_RS09225 and Z042_RS09230) or Z042_RS09225

20. glycine:lipoylprotein oxidoreductase (decarboxylating and acceptor-aminomethylating), EC 1.4.4.2
   Glycine + H+ + Lipoylprotein -> CO2 + S-Aminomethyldihydrolipoylprotein  (cytosol)
   Genes: Z042_RS09230

21. O-phospho-L-serine phosphohydrolase, EC 3.1.3.3
   H2O + phosphoserine -> Phosphate + L-Serine  (cytosol)
   Genes: Z042_RS13005 and Z042_RS00430 and Z042_RS23610

22. L-cystathionine cysteine-lyase (deaminating; 2-oxobutanoate-forming), EC 4.4.1.1
   H2O + Cystathionine -> NH3 + L-Cysteine + 2-Oxobutyrate  (cytosol)
   Genes: Z042_RS03685

23. D-serine ammonia-lyase, EC 4.3.1.18
   D-Serine -> NH3 + Pyruvate  (cytosol)
   Genes: Z042_RS16175

24. choline dehydrogenase, EC 1.1.1.1
   NAD + Choline <-> NADH + H+ + Betaine aldehyde  (cytosol)
   Genes: Z042_RS16085

25. p-cumic alcohol:NAD+ oxidoreductase, EC 1.2.1.8
   H2O + NAD + Betaine aldehyde -> NADH + 2 H+ + BET  (cytosol)
   Genes: Z042_RS16090

26. p-Cumic alcohol:NADP+ oxidoreductase, EC 1.2.1.8
   H2O + NADP + Betaine aldehyde -> NADPH + 2 H+ + BET  (cytosol)
   Genes: Z042_RS16090

Genes: Z042_RS16090, Z042_RS17990, Z042_RS09225, Z042_RS09230, Z042_RS23530, Z042_RS04785, Z042_RS06300, Z042_RS23955, Z042_RS10715, Z042_RS05470, Z042_RS03890, Z042_RS05040, Z042_RS22335, Z042_RS23525, Z042_RS13005, Z042_RS00430, Z042_RS23610, Z042_RS23520, Z042_RS09145, Z042_RS09220, Z042_RS04530, Z042_RS03685, Z042_RS16175, Z042_RS19065, Z042_RS16085, Z042_RS15355, Z042_RS15350, Z042_RS04525, Z042_RS18910

Subsystem: Glycine, serine and threonine metabolism